Roseitalea-porphyridii (paromita98/RECONSTRUCTION-OF-GENOME-SCALE-METABOLIC-MODEL): 3-hydroxypropanoate/4-hydroxybutanate cycle
Organism: Roseitalea porphyridii
36 reactions and 25 genes.

1. carbonate hydro-lyase (carbon-dioxide-forming), EC 4.2.1.1
   H+ + H2CO3 <-> H2O + CO2  (cytosol)
   Genes: NZ_CP036532_1_1494043_1495233 and NZ_CP036532_1_1502157_1503080 and NZ_CP036532_1_1506849_1508132

2. Acetyl-CoA:acetyl-CoA C-acetyltransferase, EC 2.3.1.9
   2 Acetyl-CoA <-> CoA + Acetoacetyl-CoA  (cytosol)
   Genes: NZ_CP036532_1_2287126_2288313 or NZ_CP036532_1_377404_378609 or NZ_CP036532_1_97785_96613

3. (S)-3-Hydroxybutanoyl-CoA:NAD+ oxidoreductase, EC 1.1.1.35
   NAD + (S)-3-Hydroxybutyryl-CoA <-> H+ + NADH + Acetoacetyl-CoA  (cytosol)
   Genes: NZ_CP036532_1_2273788_2271812 or NZ_CP036532_1_379299_381452

4. 3-oxopropanoate:NADP+ oxidoreductase (CoA-malonylating), EC 1.2.1.18
   NADP + CoA + 3-Oxopropanoate <-> H+ + NADPH + Malonyl-CoA  (cytosol)
   Genes: NZ_CP036532_1_2386241_2384775 or NZ_CP036532_1_900471_899014

5. (R)-Methylmalonyl-CoA CoA-carbonylmutase, EC 5.4.99.2
   L-methylmalonyl-CoA <-> Succinyl-CoA  (cytosol)
   Genes: NZ_CP036532_1_2523863_2521761

6. butanoyl-CoA:acetyl-CoA C-butanoyltransferase, EC 2.3.1.9, 2.3.1.16
   Acetyl-CoA + Butyryl-CoA <-> CoA + 3-Oxohexanoyl-CoA  (cytosol)

7. (S)-Hydroxyhexanoyl-CoA:NAD+ oxidoreductase, EC 1.1.1.35
   NAD + (S)-Hydroxyhexanoyl-CoA <-> H+ + NADH + 3-Oxohexanoyl-CoA  (cytosol)
   Genes: NZ_CP036532_1_2273788_2271812 or NZ_CP036532_1_379299_381452

8. Methylmalonyl-CoA epimerase, EC 5.1.99.1
   L-methylmalonyl-CoA <-> D-methylmalonyl-CoA  (cytosol)
   Genes: NZ_CP036532_1_1512211_1512612

9. (S)-3-Hydroxybutanoyl-CoA hydro-lyase, EC 4.2.1.150
   (S)-3-Hydroxybutyryl-CoA <-> H2O + Crotonyl-CoA  (cytosol)

10. (3R)-3-Hydroxybutanoyl-CoA hydro-lyase, EC 4.2.1.150
   (R)-3-Hydroxybutanoyl-CoA <-> H2O + Crotonyl-CoA  (cytosol)

11. rxn03874, EC 4.2.1.150
   H2O + H+ + Crotonyl-CoA <-> 3-Hydroxybutanoyl-CoA  (cytosol)

12. 3-Hydroxypropionyl-CoA hydro-lyase, EC 4.2.1.17
   3-Hydroxypropanoyl-CoA <-> H2O + Acrylyl-CoA  (cytosol)
   Genes: NZ_CP036532_1_2273782_2271833 or NZ_CP036532_1_379266_381437

13. propanoyl-CoA:NADP+ 2-oxidoreductase, EC 1.3.1.84
   NADPH + Acrylyl-CoA -> NADP + Propionyl-CoA  (cytosol)
   Genes: NZ_CP036532_1_631059_630085

14. Propanoyl-CoA:carbon-dioxide ligase (ADP-forming), EC 6.4.1.3
   ATP + H2CO3 + Propionyl-CoA -> Phosphate + H+ + ADP + D-methylmalonyl-CoA  (cytosol)
   Genes: (NZ_CP036532_1_2009816_2008281 or NZ_CP036532_1_2097722_2096217) and NZ_CP036532_1_2064123_2062114

15. (S)-3-Hydroxyhexadecanoyl-CoA:NAD+ oxidoreductase, EC 1.1.1.35
   NAD + (S)-3-Hydroxyhexadecanoyl-CoA <-> H+ + NADH + 3-Oxopalmitoyl-CoA  (cytosol)
   Genes: NZ_CP036532_1_2273788_2271812 or NZ_CP036532_1_379299_381452

16. (S)-3-Hydroxydodecanoyl-CoA:NAD+ oxidoreductase, EC 1.1.1.35
   NAD + (S)-3-Hydroxydodecanoyl-CoA <-> H+ + NADH + 3-Oxododecanoyl-CoA  (cytosol)
   Genes: NZ_CP036532_1_2273788_2271812 or NZ_CP036532_1_379299_381452

17. (S)-Hydroxydecanoyl-CoA:NAD+ oxidoreductase, EC 1.1.1.35
   NAD + (S)-Hydroxydecanoyl-CoA <-> H+ + NADH + 3-Oxodecanoyl-CoA  (cytosol)
   Genes: NZ_CP036532_1_2273788_2271812 or NZ_CP036532_1_379299_381452

18. (S)-Hydroxyoctanoyl-CoA:NAD+ oxidoreductase, EC 1.1.1.35
   NAD + (S)-Hydroxyoctanoyl-CoA <-> H+ + NADH + 3-Oxooctanoyl-CoA  (cytosol)
   Genes: NZ_CP036532_1_2273788_2271812 or NZ_CP036532_1_379299_381452

19. 3alpha,7alpha,24-trihydroxy-5beta-cholestanoyl-CoA:NAD+ oxidoreductase, EC 1.1.1.35
   NAD + 3alpha,7alpha,24-Trihydroxy-5beta-cholestanoyl-CoA <-> H+ + NADH + 3alpha,7alpha-Dihydroxy-5beta-24-oxocholestanoyl-CoA  (cytosol)
   Genes: NZ_CP036532_1_2273788_2271812 or NZ_CP036532_1_379299_381452

20. 3alpha,7alpha,12alpha,24-tetrahydroxy-5beta-cholestanoyl-CoA:NAD+ oxidoreductase, EC 1.1.1.35
   NAD + 3alpha,7alpha,12alpha,24-Tetrahydroxy-5beta-cholestanoyl-CoA <-> H+ + NADH + 3alpha,7alpha,12alpha-Trihydroxy-5beta-24-oxocholestanoyl-CoA  (cytosol)
   Genes: NZ_CP036532_1_2273788_2271812 or NZ_CP036532_1_379299_381452

21. 3alpha,7alpha,12alpha,24-tetrahydroxy-5beta-cholestanoyl-CoA:NAD+ oxidoreductase, EC 1.1.1.35
   NAD + (24R,25R)-3alpha,7alpha,12alpha,24-Tetrahydroxy-5beta-cholestan-26- oyl-CoA <-> H+ + NADH + 3alpha,7alpha,12alpha-Trihydroxy-5beta-24-oxocholestanoyl-CoA  (cytosol)
   Genes: NZ_CP036532_1_2273788_2271812 or NZ_CP036532_1_379299_381452

22. (3S)-3-Hydroxyacyl-CoA:NAD+ oxidoreductase, EC 1.1.1.35
   NAD + (Hydroxymethylphenyl)succinyl-CoA <-> H+ + NADH + Benzoylsuccinyl-CoA  (cytosol)
   Genes: NZ_CP036532_1_2273788_2271812 or NZ_CP036532_1_379299_381452

23. (S)-3-hydroxyacyl-CoA:NAD+ oxidoreductase, EC 1.1.1.35
   H+ + NADH + 3-Oxoadipyl-CoA -> NAD + (3S)-3-Hydroxyadipyl-CoA  (cytosol)
   Genes: NZ_CP036532_1_2273788_2271812 or NZ_CP036532_1_379299_381452

24. Acetyl-CoA carbon-dioxide ligase, EC 2.1.3.15
   Acetyl-CoA + carboxybiotin -> Malonyl-CoA + BIOT  (cytosol)
   Genes: NZ_CP036532_1_107686_106733 and NZ_CP036532_1_289880_290722

25. (3S)-3-Hydroxyacyl-CoA:NAD+ oxidoreductase, EC 1.1.1.35
   NAD + (S)-3-Hydroxyacyl-CoA <-> H+ + NADH + 3-Oxoacyl-CoA  (cytosol)
   Genes: NZ_CP036532_1_2273788_2271812 or NZ_CP036532_1_379299_381452

26. (S)-3-Hydroxytetradecanoyl-CoA:NAD+ oxidoreductase, EC 1.1.1.35
   H+ + NADH + 3-Oxotetradecanoyl-CoA -> NAD + (S)-3-Hydroxytetradecanoyl-CoA  (cytosol)
   Genes: NZ_CP036532_1_2273788_2271812 or NZ_CP036532_1_379299_381452

27. rxn07680, EC 1.1.1.35
   NAD + 3-Hydroxy-OPC8-CoA <-> H+ + NADH + 3-Oxo-OPC8-CoA  (cytosol)
   Genes: NZ_CP036532_1_2273788_2271812 or NZ_CP036532_1_379299_381452

28. rxn07684, EC 1.1.1.35
   NAD + 3-Hydroxy-OPC6-CoA <-> H+ + NADH + 3-Oxo-OPC6-CoA  (cytosol)
   Genes: NZ_CP036532_1_2273788_2271812 or NZ_CP036532_1_379299_381452

29. rxn07688, EC 1.1.1.35
   NAD + 3-Hydroxy-OPC4-CoA <-> H+ + NADH + 3-Oxo-OPC4-CoA  (cytosol)
   Genes: NZ_CP036532_1_2273788_2271812 or NZ_CP036532_1_379299_381452

30. 3-hydroxy-5-methylhex-4-enoyl-CoA:NAD+ oxidoreductase, EC 1.1.1.35
   NAD + 3-Hydroxy-5-methylhex-4-enoyl-CoA <-> H+ + NADH + 5-Methyl-3-oxo-4-hexenoyl-CoA  (cytosol)
   Genes: NZ_CP036532_1_2273788_2271812 or NZ_CP036532_1_379299_381452

31. 3-hydroxyacyl-CoA dehydrogenase (3-oxooctadecanoyl-CoA), EC 1.1.1.35
   NAD + (S)-3-Hydroxyoctadecanoyl-CoA -> H+ + NADH + 3-Oxostearoyl-CoA  (cytosol)
   Genes: NZ_CP036532_1_2273788_2271812 or NZ_CP036532_1_379299_381452

32. butanoyl-CoA:carbon-dioxide ligase (ADP-forming), EC 6.4.1.3
   4 H+ + ATP + H2CO3 + Butyryl-CoA -> Phosphate + ADP + Ethylmalonyl-CoA  (cytosol)
   Genes: (NZ_CP036532_1_2009816_2008281 or NZ_CP036532_1_2097722_2096217) and NZ_CP036532_1_2064123_2062114

33. 3-Hydroxy-2-methylpropanoate:NAD+ oxidoreductase, EC 1.1.1.35
   NAD + (2R)-3-hydroxy-2-methylpropanoate <-> H+ + NADH + (2S)-2-methyl-3-oxopropanoate  (cytosol)
   Genes: NZ_CP036532_1_2273788_2271812 or NZ_CP036532_1_379299_381452 or NZ_CP036532_1_904316_905152

34. 4-hydroxybutyrate:CoA ligase (AMP-forming), EC 6.2.1.40
   ATP + CoA + 4-Hydroxybutanoate -> PPi + H+ + AMP + 4-Hydroxybutyryl-CoA  (cytosol)
   Genes: NZ_CP036532_1_3054926_3053322

35. biotin-carboxyl-carrier-protein:carbon-dioxide ligase (ADP-forming), EC 6.3.4.14
   ATP + H2CO3 + Holo-[carboxylase] -> Phosphate + H+ + ADP + Carboxybiotin-carboxyl-carrier protein  (cytosol)
   Genes: NZ_CP036532_1_1557953_1556613 or NZ_CP036532_1_2064123_2062114 or NZ_CP036532_1_2095493_2093541 or NZ_CP036532_1_3469582_3473025

36. Acetyl-CoA:carbon-dioxide ligase (ADP-forming), EC 2.1.3.15
   Acetyl-CoA + Carboxybiotin-carboxyl-carrier protein -> Malonyl-CoA + Holo-[carboxylase]  (cytosol)
   Genes: NZ_CP036532_1_107686_106733 and NZ_CP036532_1_289880_290722

Genes: NZ_CP036532_1_1494043_1495233, NZ_CP036532_1_1502157_1503080, NZ_CP036532_1_1506849_1508132, NZ_CP036532_1_2287126_2288313, NZ_CP036532_1_377404_378609, NZ_CP036532_1_97785_96613, NZ_CP036532_1_2386241_2384775, NZ_CP036532_1_900471_899014, NZ_CP036532_1_2523863_2521761, NZ_CP036532_1_631059_630085, NZ_CP036532_1_2009816_2008281, NZ_CP036532_1_2097722_2096217, NZ_CP036532_1_2064123_2062114, NZ_CP036532_1_2273788_2271812, NZ_CP036532_1_379299_381452, NZ_CP036532_1_1512211_1512612, NZ_CP036532_1_2273782_2271833, NZ_CP036532_1_379266_381437, NZ_CP036532_1_107686_106733, NZ_CP036532_1_289880_290722, NZ_CP036532_1_1557953_1556613, NZ_CP036532_1_2095493_2093541, NZ_CP036532_1_3469582_3473025, NZ_CP036532_1_904316_905152, NZ_CP036532_1_3054926_3053322